Organism: Limihaloglobus sulfuriphilus. Proteins placed by automatic annotation (unreviewed entries).

Member: lipid IVA 3-deoxy-D-manno-octulosonic acid transferase (EC 2.4.99.12). Genes: waaA (SMSP2_00403, A0A1Q2MBL2)
  lipid IVA (E. coli) + CMP-3-deoxy-beta-D-manno-octulosonate = alpha-Kdo-(2->6)-lipid IVA (E. coli) + CMP + H(+) [RHEA:28066]

Pathway: LPS core biosynthesis (bacterial outer membrane biogenesis) in Limihaloglobus sulfuriphilus.
